Organism: Oryza sativa ssp. indica
Source: MapMan bin assignment (PLAZA 5.0)

Genes assigned to this bin (2):
- OsR498G0307167400.01
- OsR498G0713512200.01

MapMan bin: Enzyme classification > EC_1 oxidoreductases > EC_1.18 oxidoreductase acting on iron-sulfur protein as donor
Identifier: 50.1.17
Parent bin: Enzyme classification > EC_1 oxidoreductases
